Pathway: Pentose phosphate pathway - Microbacterium esteraromaticum
KEGG pathway mest00030
Organism: Microbacterium esteraromaticum (Prokaryotes > Bacteria > Actinomycetota > Microbacterium)
Projected from a reference pathway through KEGG orthologs, so not all of it need apply to this organism.
Class: Metabolism > Carbohydrate metabolism

Pentose phosphate pathway (Pentose phosphate cycle) (module M00004, complete in this genome)
1) beta-D-Glucose 6-phosphate => D-Glucono-1,5-lactone 6-phosphate. beta-D-Glucose 6-phosphate + NADP+ <=> D-Glucono-1,5-lactone 6-phosphate + NADPH + H+ (R02736, EC 1.1.1.363, 1.1.1.49). Catalysed by glucose-6-phosphate 1-dehydrogenase: zwf (PTQ19_08705). Alternatively: beta-D-Glucose 6-phosphate + NAD+ <=> D-Glucono-1,5-lactone 6-phosphate + NADH + H+ (R10907, EC 1.1.1.363). Catalysed by glucose-6-phosphate 1-dehydrogenase: zwf.
2) D-Glucono-1,5-lactone 6-phosphate => 6-Phospho-D-gluconate. D-Glucono-1,5-lactone 6-phosphate + H2O <=> 6-Phospho-D-gluconate (R02035, EC 3.1.1.31). Catalysed by 6-phosphogluconolactonase: pgl (PTQ19_08715).
3) 6-Phospho-D-gluconate => D-Ribulose 5-phosphate. 6-Phospho-D-gluconate + NADP+ <=> D-Ribulose 5-phosphate + CO2 + NADPH + H+ (R01528, EC 1.1.1.44). Catalysed by 6-phosphogluconate dehydrogenase: gndA (PTQ19_10765). Alternatively: 6-Phospho-D-gluconate + NAD+ <=> D-Ribulose 5-phosphate + CO2 + NADH + H+ (R10221, EC 1.1.1.343). Catalysed by 6-phosphogluconate dehydrogenase: gndA.
4) D-Ribulose 5-phosphate <=> D-Xylulose 5-phosphate (R01529, EC 5.1.3.1). Catalysed by ribulose-phosphate 3-epimerase: rpe (PTQ19_07700).
5) From the product of step 3: D-Ribulose 5-phosphate <=> D-Ribose 5-phosphate. D-Ribose 5-phosphate <=> D-Ribulose 5-phosphate (R01056, EC 5.3.1.6). Catalysed by ribose 5-phosphate isomerase B: PTQ19_08470.
6) D-Ribose 5-phosphate + D-Xylulose 5-phosphate <=> Sedoheptulose 7-phosphate + D-Glyceraldehyde 3-phosphate. Sedoheptulose 7-phosphate + D-Glyceraldehyde 3-phosphate <=> D-Ribose 5-phosphate + D-Xylulose 5-phosphate (R01641, EC 2.2.1.1). Catalysed by transketolase: tkt (PTQ19_08690).
7) Sedoheptulose 7-phosphate + D-Glyceraldehyde 3-phosphate <=> D-Erythrose 4-phosphate + D-Fructose 6-phosphate (R08575, EC 2.2.1.2). Catalysed by transaldolase: tal (PTQ19_08695), PTQ19_13910.
8) D-Erythrose 4-phosphate + D-Xylulose 5-phosphate <=> D-Fructose 6-phosphate + D-Glyceraldehyde 3-phosphate. D-Fructose 6-phosphate + D-Glyceraldehyde 3-phosphate <=> D-Erythrose 4-phosphate + D-Xylulose 5-phosphate (R01067, EC 2.2.1.1). Catalysed by transketolase: tkt.
9) D-Fructose 6-phosphate <=> alpha-D-Glucose 6-phosphate. alpha-D-Glucose 6-phosphate <=> D-Fructose 6-phosphate (R13199, EC 5.3.1.9). Catalysed by glucose-6-phosphate isomerase: PTQ19_08700, pgi (PTQ19_11030); glucose-6-phosphate isomerase, archaeal: PTQ19_13825.
10) alpha-D-Glucose 6-phosphate <=> beta-D-Glucose 6-phosphate (R02739, EC 5.3.1.9). Catalysed by glucose-6-phosphate isomerase: PTQ19_08700, pgi; glucose-6-phosphate isomerase, archaeal: PTQ19_13825.

Formaldehyde assimilation, ribulose monophosphate pathway (module M00345, partly present)
1) D-Ribulose 5-phosphate + Formaldehyde <=> D-arabino-Hex-3-ulose 6-phosphate. Reaction R05338. No gene is listed for this step.
2) D-arabino-Hex-3-ulose 6-phosphate <=> D-Fructose 6-phosphate. Reaction R05339. No gene is listed for this step.
3) D-Fructose 6-phosphate => D-Fructose 1,6-bisphosphate. ATP + D-Fructose 6-phosphate <=> ADP + D-Fructose 1,6-bisphosphate (R00756, EC 2.7.1.11). Catalysed by ATP-dependent phosphofructokinase / diphosphate-dependent phosphofructokinase: PTQ19_05850.
4) D-Fructose 1,6-bisphosphate <=> D-Glyceraldehyde 3-phosphate. D-Fructose 1,6-bisphosphate <=> Glycerone phosphate + D-Glyceraldehyde 3-phosphate (R01068, EC 4.1.2.13). Catalysed by fructose-bisphosphate aldolase, class II: PTQ19_00460, fbaA (PTQ19_04540).

Further reactions
* 2-Dehydro-3-deoxy-6-phospho-D-gluconate <=> D-Glyceraldehyde 3-phosphate + Pyruvate (R05605, EC 4.1.2.14). Catalysed by 2-dehydro-3-deoxyphosphogluconate aldolase / (4S)-4-hydroxy-2-oxoglutarate aldolase: PTQ19_14020.
* D-Ribose 5-phosphate <=> 5-Phospho-alpha-D-ribose 1-diphosphate. ATP + D-Ribose 5-phosphate <=> AMP + 5-Phospho-alpha-D-ribose 1-diphosphate (R01049, EC 2.7.6.1). Catalysed by ribose-phosphate pyrophosphokinase: PTQ19_10800.
* 2-Dehydro-3-deoxy-D-gluconate => 2-Dehydro-3-deoxy-6-phospho-D-gluconate. ATP + 2-Dehydro-3-deoxy-D-gluconate <=> ADP + 2-Dehydro-3-deoxy-6-phospho-D-gluconate (R01541, EC 2.7.1.45). Catalysed by 2-dehydro-3-deoxygluconokinase: PTQ19_01745.
* D-Fructose 6-phosphate <=> D-Fructose 1,6-bisphosphate. Diphosphate + D-Fructose 6-phosphate <=> Orthophosphate + D-Fructose 1,6-bisphosphate (R00764, EC 2.7.1.90). Catalysed by ATP-dependent phosphofructokinase / diphosphate-dependent phosphofructokinase: PTQ19_05850.
* D-Fructose 1,6-bisphosphate => D-Fructose 6-phosphate. D-Fructose 1,6-bisphosphate + H2O <=> D-Fructose 6-phosphate + Orthophosphate (R00762, EC 3.1.3.11). Catalysed by fructose-1,6-bisphosphatase II: glpX (PTQ19_04545).
* alpha-D-Glucose 6-phosphate <=> beta-D-Fructose 6-phosphate (R02740, EC 5.3.1.9). Catalysed by glucose-6-phosphate isomerase: PTQ19_08700, pgi; glucose-6-phosphate isomerase, archaeal: PTQ19_13825.
* D-Ribose <=> D-Ribose 5-phosphate. ATP + D-Ribose <=> ADP + D-Ribose 5-phosphate (R01051, EC 2.7.1.15). Catalysed by ribokinase: PTQ19_00680, PTQ19_13915.
* alpha-D-Ribose 1-phosphate <=> D-Ribose 5-phosphate (R01057, EC 5.4.2.2). Catalysed by phosphoglucomutase: pgm (PTQ19_13420).
* 2-Deoxy-D-ribose 5-phosphate <=> D-Glyceraldehyde 3-phosphate. 2-Deoxy-D-ribose 5-phosphate <=> D-Glyceraldehyde 3-phosphate + Acetaldehyde (R01066, EC 4.1.2.4). Catalysed by deoxyribose-phosphate aldolase: deoC (PTQ19_09160).
* Deoxyribose <=> 2-Deoxy-D-ribose 5-phosphate. 2-Deoxy-D-ribose 5-phosphate + ADP <=> Deoxyribose + ATP (R02750, EC 2.7.1.15). Catalysed by ribokinase: PTQ19_00680, PTQ19_13915.

Modules complete in this genome
* Pentose phosphate pathway (Pentose phosphate cycle) (M00004)
* PRPP biosynthesis, ribose-5P => PRPP (M00005)
* Pentose phosphate pathway, oxidative phase, glucose-6P => ribulose-5P (M00006)
* Pentose phosphate pathway, non-oxidative phase, fructose-6P => ribose-5P (M00007)
